Pyruvate fermentation to lactate in Haploplasma axanthum

Class: Fermentation. Proteins placed by automatic annotation (unreviewed entries).

Sub-pathway: (S)-lactate from pyruvate
Step 1 of 1: L-lactate dehydrogenase (EC 1.1.1.27). Genes: ldh (NCTC10138_00302, A0A449BBY4)
  (S)-lactate + NAD(+) = pyruvate + NADH + H(+) [RHEA:23444]
